A KEGG organism pathway
Organism: Pseudomonas palleroniana (Prokaryotes > Bacteria > other Gammaproteobacteria > Pseudomonas)
Genes are placed on KEGG's reference pathway by orthology. The organism may not use every step.

## Reactions
Bromoxynil => 3,5-Dibromo-4-hydroxybenzamide. Bromoxynil + H2O <=> 3,5-Dibromo-4-hydroxybenzamide (R07780, EC 4.2.1.84). Catalysed by nitrile hydratase subunit alpha: nthA (LDL65_25130), nthA (LDL65_27535); nitrile hydratase subunit beta: nthB (LDL65_25135), nthB (LDL65_27540).
3-Fluorocatechol => 2-Fluoro-cis,cis-muconate. 3-Fluorocatechol + Oxygen <=> 2-Fluoro-cis,cis-muconate (R08114, EC 1.13.11.1). Catalysed by catechol 1,2-dioxygenase: catA (LDL65_06480).
4-Fluorocatechol => 3-Fluoro-cis,cis-muconate. 4-Fluorocatechol + Oxygen <=> 3-Fluoro-cis,cis-muconate (R08115, EC 1.13.11.1). Catalysed by catechol 1,2-dioxygenase: catA.
3-Fluoro-cis,cis-muconate <=> 4-Fluoromuconolactone (R08116, EC 5.5.1.1). Catalysed by muconate cycloisomerase: LDL65_06490.

This pathway is Fluorobenzoate degradation - Pseudomonas palleroniana.
KEGG pathway ppae00364
Class: Metabolism > Xenobiotics biodegradation and metabolism
